Hopanoid biosynthesis in Ameyamaea chiangmaiensis

Class: Secondary metabolite biosynthesis. Proteins placed by automatic annotation (unreviewed entries).

Other members. Genes: shc (HUK82_12950, A0A850PA68)
